ADP-L-glycero-beta-D-manno-heptose biosynthesis in Vibrio albus

Class: Nucleotide-sugar biosynthesis. Proteins placed by automatic annotation (unreviewed entries).

Sub-pathway: ADP-L-glycero-beta-D-manno-heptose from D-glycero-beta-D-manno-heptose 7-phosphate
Step 3 of 4: D-glycero-beta-D-manno-heptose 1-phosphate adenylyltransferase (EC 2.7.7.70); D-glycero-beta-D-manno-heptose-7-phosphate kinase (EC 2.7.1.167). Genes: hldE (DI392_17600, A0A2U3B5K0)
  D-glycero-beta-D-manno-heptose 1-phosphate + ATP + H(+) = ADP-D-glycero-beta-D-manno-heptose + diphosphate [RHEA:27465]
  D-glycero-beta-D-manno-heptose 7-phosphate + ATP = D-glycero-beta-D-manno-heptose 1,7-bisphosphate + ADP + H(+) [RHEA:27473]
Step 4 of 4: ADP-glyceromanno-heptose 6-epimerase (EC 5.1.3.20). Genes: hldD (DI392_12435, A0A2U3B8K6)
  ADP-D-glycero-beta-D-manno-heptose = ADP-L-glycero-beta-D-manno-heptose [RHEA:17577]
